Lipoprotein biosynthesis (signal peptide cleavage) in Lactococcus garvieae Lg2

Class: Protein modification. Proteins placed by automatic annotation (unreviewed entries).

Other members. Genes: lspA (LCGL_0865, F9VDC4)
